Organism: Antarctobacter heliothermus. Proteins placed by automatic annotation (unreviewed entries).

Member: tRNA-guanosine(34) preQ1 transglycosylase (EC 2.4.2.29). Genes: tgt (ANTHELSMS3_03111, A0A222E6C3)
  7-aminomethyl-7-carbaguanine + guanosine(34) in tRNA = 7-aminomethyl-7-carbaguanosine(34) in tRNA + guanine [RHEA:24104]
Member: S-adenosylmethionine:tRNA ribosyltransferase-isomerase (EC 2.4.99.17). Genes: queA (ANTHELSMS3_02954, A0A222E5X0)
  7-aminomethyl-7-carbaguanosine(34) in tRNA + S-adenosyl-L-methionine = epoxyqueuosine(34) in tRNA + adenine + L-methionine + 2 H(+) [RHEA:32155]
Member: epoxyqueuosine reductase (EC 1.17.99.6). Genes: queG (ANTHELSMS3_00217, A0A222DYI0)
  epoxyqueuosine(34) in tRNA + AH2 = queuosine(34) in tRNA + A + H2O [RHEA:32159]

Pathway: tRNA-queuosine biosynthesis (trna modification) in Antarctobacter heliothermus.
